A KEGG organism pathway
Organism: Bacillus stercoris (Prokaryotes > Bacteria > Bacilli > Bacillus)
Projected from a reference pathway through KEGG orthologs, so not all of it need apply to this organism.

Reaction sequence 1:
1) D-Glucose 1-phosphate => dTDP-glucose. dTTP + D-Glucose 1-phosphate <=> Diphosphate + dTDP-glucose (R02328, EC 2.7.7.24). Catalysed by glucose-1-phosphate thymidylyltransferase: spsI (QI003_22425).
2) dTDP-glucose => dTDP-4-oxo-6-deoxy-D-glucose. dTDP-glucose <=> dTDP-4-oxo-6-deoxy-D-glucose + H2O (R06513, EC 4.2.1.46). Catalysed by dTDP-glucose 4,6-dehydratase: rfbB (QI003_22420).
3) dTDP-4-oxo-6-deoxy-D-glucose <=> dTDP-4-dehydro-beta-L-rhamnose (R06514, EC 5.1.3.13). Catalysed by dTDP-4-dehydrorhamnose 3,5-epimerase: spsL (QI003_22410).
4) dTDP-4-dehydro-beta-L-rhamnose => dTDP-L-rhamnose. dTDP-L-rhamnose + NADP+ <=> dTDP-4-dehydro-beta-L-rhamnose + NADPH + H+ (R02777, EC 1.1.1.133). Catalysed by dTDP-4-dehydrorhamnose reductase: rfbD (QI003_22415).

Reaction sequence 2 (genes listed for only part of it):
1) D-Glucose 1-phosphate <=> CDP-glucose. CTP + D-Glucose 1-phosphate <=> Diphosphate + CDP-glucose (R00956, EC 2.7.7.33). Catalysed by glucose-1-phosphate cytidylyltransferase: spmH (QI003_04020).
2) CDP-glucose => CDP-4-dehydro-6-deoxy-D-glucose. CDP-glucose <=> CDP-4-dehydro-6-deoxy-D-glucose + H2O (R02426, EC 4.2.1.45). Catalysed by CDP-glucose 4,6-dehydratase: spmG (QI003_04025).
3) CDP-4-dehydro-6-deoxy-D-glucose => CDP-4-dehydro-3,6-dideoxy-D-glucose. Reaction R03391 or R03392. No gene is listed for this step.
4) CDP-4-dehydro-3,6-dideoxy-D-glucose => CDP-abequose. Reaction R08711. No gene is listed for this step.

Further reactions:
  UDP-glucose => UDP-glucuronate. UDP-glucose + H2O + 2 NAD+ <=> UDP-glucuronate + 2 NADH + 2 H+ (R00286, EC 1.1.1.22). Catalysed by UDPglucose 6-dehydrogenase: uglF (QI003_21580), ytcA (QI003_18640), tuaD (QI003_21245).
  UDP-N-acetyl-alpha-D-glucosamine <=> UDP-N-acetyl-D-mannosamine (R00420, EC 5.1.3.14). Catalysed by UDP-N-acetylglucosamine 2-epimerase (non-hydrolysing): wecB (QI003_21285).
  D-Glucose 1-phosphate <=> UDP-glucose. UTP + D-Glucose 1-phosphate <=> Diphosphate + UDP-glucose (R00289, EC 2.7.7.9). Catalysed by UTP--glucose-1-phosphate uridylyltransferase: galU (QI003_09835), galU (QI003_13260), ytdA (QI003_18635), galU (QI003_21290).
  N-Acetyl-alpha-D-glucosamine 1-phosphate => UDP-N-acetyl-alpha-D-glucosamine. UTP + N-Acetyl-alpha-D-glucosamine 1-phosphate <=> Diphosphate + UDP-N-acetyl-alpha-D-glucosamine (R00416, EC 2.7.7.23). Catalysed by bifunctional UDP-N-acetylglucosamine pyrophosphorylase / glucosamine-1-phosphate N-acetyltransferase: glmU (QI003_00310).

Other genes on the map:
  galE (QI003_22960): UDP-glucose 4-epimerase GalE [K01784; EC 5.1.3.2]
  manA (QI003_21340): mannose-6-phosphate isomerase, class I [K01809; EC 5.3.1.8]
  manA (QI003_03235): mannose-6-phosphate isomerase, class I [K01809; EC 5.3.1.8]
  manA (QI003_06480): mannose-6-phosphate isomerase, class I [K01809; EC 5.3.1.8]

Name of this pathway: O-Antigen nucleotide sugar biosynthesis - Bacillus stercoris
KEGG pathway bstr00541
Class: Metabolism > Glycan biosynthesis and metabolism

Modules complete in this genome:
  dTDP-L-Rha biosynthesis, Glc-1P => dTDP-L-Rha (M00793)
